Protein biosynthesis > ribosome biogenesis > large ribosomal subunit (LSU) > LSU proteome > component RPL11
Fragaria vesca, MapMan bin assignment (PLAZA 5.0)

Identifier: 17.1.2.1.11
Parent bin: Protein biosynthesis > ribosome biogenesis > large ribosomal subunit (LSU) > LSU proteome

Genes assigned to this bin (1):
- FvH4_3g07450
